Path2Models BMID000000141841: Primary bile acid biosynthesis
Organism: Burkholderia thailandensis (strain E264 / ATCC 700388 / DSM 13276 / CIP 106301)
2 reactions and 1 gene.
The model assigns no subsystems; reactions are grouped by the KEGG pathway of their KEGG reaction, so a group may be only a fragment of its pathway. Arrows are two-way because the pipeline did not curate directions.

1. 3alpha,7alpha,12alpha-trihydroxy-5beta-cholestan-26-oyl-CoA 25-epimerase, EC 5.1.99.4
   (25R)-3alpha,7alpha,12alpha-trihydroxy-5beta-cholestan-26-oyl-CoA(4-) <=> (25S)-3α,7α,12α-trihydroxy-5β-cholestanoyl-CoA  (intracellular)
   Genes: MetaCyc_GJMY_64_MONOMER

2. 3alpha,7alpha-dihydroxy-5beta-cholestanoyl-CoA 25-epimerase, EC 5.1.99.4
   (25R)-3alpha,7alpha-dihydroxy-5beta-cholestan-26-oyl-CoA(4-) <=> (25S)-3α,7α-dihydroxy-5β-cholestanoyl-CoA  (intracellular)
   Genes: MetaCyc_GJMY_64_MONOMER